Organism: Brevundimonas bullata. Proteins placed by automatic annotation (unreviewed entries).

Sub-pathway: acetoacetate and fumarate from L-phenylalanine
Step 1 of 6: phenylalanine 4-monooxygenase (EC 1.14.16.1). Genes: HNP32_002856 (A0A7W7N402)
  (6R)-L-erythro-5,6,7,8-tetrahydrobiopterin + L-phenylalanine + O2 = (4aS,6R)-4a-hydroxy-L-erythro-5,6,7,8-tetrahydrobiopterin + L-tyrosine [RHEA:20273]
Step 4 of 6: homogentisate 1,2-dioxygenase (EC 1.13.11.5). Genes: hmgA (HNP32_000290, A0A7W7N2M0)
  homogentisate + O2 = 4-maleylacetoacetate + H(+) [RHEA:15449]

Pathway: L-phenylalanine degradation (amino-acid degradation) in Brevundimonas bullata.
